CTP biosynthesis via de novo pathway in Neisseria musculi

Class: Pyrimidine metabolism. Proteins placed by automatic annotation (unreviewed entries).

Sub-pathway: UDP from UMP (UMPK route)
Step 1 of 1: UMP kinase (EC 2.7.4.22). Genes: pyrH (H7A79_2095, A0A7H1ME81)
  UMP + ATP = UDP + ADP [RHEA:24400]

Sub-pathway: CTP from UDP
Step 2 of 2: CTP synthase (glutamine hydrolyzing) (EC 6.3.4.2). Genes: pyrG (H7A79_0422, A0A7H1MBT3)
  UTP + L-glutamine + ATP + H2O = CTP + L-glutamate + ADP + phosphate + 2 H(+) [RHEA:26426]
  UTP + NH4(+) + ATP = CTP + ADP + phosphate + 2 H(+) [RHEA:16597]
  L-glutamine + H2O = L-glutamate + NH4(+) [RHEA:15889]
